# Glycerolipid metabolism - Streptococcus dysgalactiae subsp. equisimilis RE378
KEGG pathway sda00561
Organism: Streptococcus dysgalactiae subsp. equisimilis RE378 (Prokaryotes > Bacteria > Bacilli > Streptococcus)
The steps and any description are KEGG's general ones. This genome's genes are matched to them by orthology.
Class: Metabolism > Lipid metabolism

## Reactions
* 1-Acyl-sn-glycerol 3-phosphate => Phosphatidate. Phosphatidate + CoA <=> 1-Acyl-sn-glycerol 3-phosphate + Acyl-CoA (R02241, EC 2.3.1.51). Catalysed by 1-acyl-sn-glycerol-3-phosphate acyltransferase: GGS_1323.
* Glycerol => sn-Glycerol 3-phosphate. ATP + Glycerol <=> ADP + sn-Glycerol 3-phosphate (R00847, EC 2.7.1.30). Catalysed by glycerol kinase: glpK (GGS_1568).
* Acyl phosphate + sn-Glycerol 3-phosphate => 1-Acyl-sn-glycerol 3-phosphate. Acyl phosphate + sn-Glycerol 3-phosphate <=> 1-Acyl-sn-glycerol 3-phosphate + Orthophosphate (R12241, EC 2.3.1.275). Catalysed by acyl phosphate:glycerol-3-phosphate acyltransferase: GGS_1069.
* 1,2-Diacyl-sn-glycerol => Phosphatidate. ATP + 1,2-Diacyl-sn-glycerol <=> ADP + Phosphatidate (R02240, EC 2.7.1.107). Catalysed by diacylglycerol kinase (ATP): GGS_0691.
* Diglucosyldiacylglycerol => Glycerophosphoglycoglycerolipid. Phosphatidylglycerol + Diglucosyldiacylglycerol <=> 1,2-Diacyl-sn-glycerol + Glycerophosphoglycoglycerolipid (R05081, EC 2.7.8.20). Catalysed by lipoteichoic acid synthase: GGS_0744.
* 1,2-Diacyl-sn-glycerol => 1,2-Diacyl-3-alpha-D-glucosyl-sn-glycerol. UDP-glucose + 1,2-Diacyl-sn-glycerol <=> UDP + 1,2-Diacyl-3-alpha-D-glucosyl-sn-glycerol (R10850, EC 2.4.1.337). Catalysed by 1,2-diacylglycerol 3-alpha-glucosyltransferase: GGS_0524.
* 1,2-Diacyl-3-alpha-D-glucosyl-sn-glycerol => alpha-Kojibiosyldiacylglycerol. UDP-glucose + 1,2-Diacyl-3-alpha-D-glucosyl-sn-glycerol <=> UDP + alpha-Kojibiosyldiacylglycerol (R05164, EC 2.4.1.208). Catalysed by 1,2-diacylglycerol-3-alpha-glucose alpha-1,2-glucosyltransferase: GGS_0523.
* alpha-Kojibiosyldiacylglycerol => Glycerophosphoglycoglycerolipid. Phosphatidylglycerol + alpha-Kojibiosyldiacylglycerol <=> 1,2-Diacyl-sn-glycerol + Glycerophosphoglycoglycerolipid (R10849, EC 2.7.8.20). Catalysed by lipoteichoic acid synthase: GGS_0744.
* Glycerol <=> Glycerone. Glycerol + NAD+ <=> Glycerone + NADH + H+ (R01034, EC 1.1.1.6). Catalysed by glycerol dehydrogenase: gldA (GGS_0177).
* Glycerone => Glycerone phosphate. Phosphoenolpyruvate + Glycerone <=> Pyruvate + Glycerone phosphate (R01012, EC 2.7.1.121). Catalysed by phosphoenolpyruvate---glycerone phosphotransferase subunit DhaK: GGS_0531; phosphoenolpyruvate---glycerone phosphotransferase subunit DhaL: GGS_0532; phosphoenolpyruvate---glycerone phosphotransferase subunit DhaM: GGS_0533.
* Acyl-[acyl-carrier protein] => Acyl phosphate. Acyl-[acyl-carrier protein] + Orthophosphate <=> Acyl phosphate + Acyl-carrier protein (R12240, EC 2.3.1.274). Catalysed by phosphate acyltransferase: plsX (GGS_0038).
